One subsystem of EMBL GEMs Loktanella sediminum DSM 28715, a genome-scale metabolic model of Loktanella sediminum DSM 28715: 3 reactions and 3 genes.
The model file names no subsystems; reactions are grouped by the subsystem or pathway that their identifiers have in BiGG, VMH, KEGG or MetaCyc, so a group may be only a fragment of its pathway.

- ATP + CoA + Propionate (n-C3:0) → AMP + Propanoyl-CoA + Diphosphate in the cytosol. Acetyl-CoA synthase (propionate) (EC 6.2.1.17), encoded by WP_072900234.1 or WP_072902548.1.
- ATP + Bicarbonate + Propanoyl-CoA → ADP + H+ + (S)-Methylmalonyl-CoA + Phosphate in the cytosol. Propionyl-CoA carboxylase (EC 6.4.1.3), encoded by WP_072899932.1.
- CoA + NAD+ + (S)-Methylmalonate semialdehyde → CO2 + NADH + Propanoyl-CoA in the cytosol. (S)-Methylmalonate semialdehyde:NAD+ oxidoreductase (CoA-propanoylating) (EC 1.2.1.27), no gene assigned.

Subsystem: Propanoate metabolism